# Multi-process regulation > phosphatidylinositol and inositol phosphate system > degradation

Organism: Glycine max
Source: MapMan bin assignment (PLAZA 5.0)

Multi-process regulation > phosphatidylinositol and inositol phosphate system > degradation > myo-inositol-1-phosphate phosphatase (3):
- LOC100790820 (inositol monophosphatase)
- LOC100799849 (inositol-phosphate phosphatase)
- LOC100817591 (inositol-phosphate phosphatase)

Multi-process regulation > phosphatidylinositol and inositol phosphate system > degradation > inositol-phosphate monophosphatase (IMPL) (1):
LOC100796770

Multi-process regulation > phosphatidylinositol and inositol phosphate system > degradation > inositol-polyphosphate 1-phosphatase (SAL) (2):
LOC100817415 LOC100796038

Multi-process regulation > phosphatidylinositol and inositol phosphate system > degradation > 5-phosphatase activities (38):
LOC100813785, LOC100818069, LOC100794059, LOC100777569, LOC100793120, LOC100780455, LOC100809311, Glyma.01G200466, LOC100790328, LOC100797409, LOC100811025, LOC100790043, Glyma.17G247600, LOC100820333, LOC100807214, LOC100810977, LOC100803074, LOC100805728, LOC100798039, LOC100800223, LOC100814403, LOC100817047, LOC100802328, LOC100817707, LOC100803656,
LOC100810585, LOC100814018, LOC100809712, LOC100801663, LOC100799000, LOC100801342, LOC100797048, LOC100792720, LOC100797116, LOC100788764, LOC100787864, LOC100795297, LOC100785439

Multi-process regulation > phosphatidylinositol and inositol phosphate system > degradation > phosphoinositide 3-phosphatase (PTEN) (5):
- LOC100809938 (phosphatidylinositol 3,4,5-trisphosphate 3-phosphatase and protein-tyrosine-phosphatase PTEN1)
- LOC100807702 (phosphatidylinositol 3,4,5-trisphosphate 3-phosphatase and protein-tyrosine-phosphatase PTEN2A)
- LOC100784003 (phosphatidylinositol 3,4,5-trisphosphate 3-phosphatase and protein-tyrosine-phosphatase PTEN2A)
- LOC100801622 (phosphatidylinositol 3,4,5-trisphosphate 3-phosphatase and protein-tyrosine-phosphatase PTEN2A)
- LOC100799214 (phosphatidylinositol 3,4,5-trisphosphate 3-phosphatase and protein-tyrosine-phosphatase PTEN2A)

Multi-process regulation > phosphatidylinositol and inositol phosphate system > degradation > phosphatidylinositol 3-phosphate phosphatase (MTM) (2):
- LOC100789349 (phosphatidylinositol-3-phosphatase myotubularin-1)
- LOC100781842 (phosphatidylinositol-3-phosphatase myotubularin-1)

Multi-process regulation > phosphatidylinositol and inositol phosphate system > degradation > SAC phosphoinositide phosphatase activities (16):
- Glyma.04G121500
- Glyma.07G151700
- LOC100527906 (phosphoinositide phosphatase-like protein)
- LOC100780963 (phosphoinositide phosphatase SAC7)
- LOC100781284 (phosphoinositide phosphatase SAC3)
- LOC100786438 (phosphoinositide phosphatase SAC3)
- LOC100786723 (probable phosphoinositide phosphatase SAC9)
- LOC100796788 (phosphoinositide phosphatase SAC2)
- LOC100796999 (phosphoinositide phosphatase SAC7)
- LOC100800092 (phosphatidylinositol-3-phosphatase SAC1)
- LOC100804786 (phosphatidylinositol-3-phosphatase SAC1)
- LOC100806380 (phosphoinositide phosphatase SAC2)
- LOC100810079 (phosphoinositide phosphatase SAC3)
- LOC100814999 (probable phosphoinositide phosphatase SAC9)
- LOC102660101 (phosphatidylinositol-3-phosphatase SAC1)
- LOC102670366 (phosphatidylinositol-3-phosphatase SAC1)

Multi-process regulation > phosphatidylinositol and inositol phosphate system > degradation > phosphatidylinositol phospholipase C (PI-PLC) (15):
- Glyma.14G059666
- LOC100037460 (phosphatidylinositol-specific phospholipase C)
- LOC100776483 (phosphoinositide phospholipase C 6)
- LOC100777010 (phosphoinositide phospholipase C 6)
- LOC100784534 (phosphoinositide phospholipase C 2)
- LOC100786997 (phosphoinositide phospholipase C 6)
- LOC100788788 (phosphoinositide phospholipase C 6)
- LOC100799027 (phosphoinositide phospholipase C 6)
- LOC100803394 (phosphoinositide phospholipase C 2)
- LOC100803435 (phosphoinositide phospholipase C 6)
- LOC100817915 (phosphoinositide phospholipase C 2)
- LOC100820253 (phosphoinositide phospholipase C 6)
- LOC547863 (phosphoinositide-specific phospholipase C P12)
- LOC547864 (phosphoinositide-specific phospholipase C P13)
- LOC547865 (phosphoinositide-specific phospholipase C P25)

Identifier: 27.5.2
Parent bin: Multi-process regulation > phosphatidylinositol and inositol phosphate system
Child terms with annotated genes: Multi-process regulation > phosphatidylinositol and inositol phosphate system > degradation > myo-inositol-1-phosphate phosphatase (3); Multi-process regulation > phosphatidylinositol and inositol phosphate system > degradation > inositol-phosphate monophosphatase (IMPL) (1); Multi-process regulation > phosphatidylinositol and inositol phosphate system > degradation > inositol-polyphosphate 1-phosphatase (SAL) (2); Multi-process regulation > phosphatidylinositol and inositol phosphate system > degradation > 5-phosphatase activities (38); Multi-process regulation > phosphatidylinositol and inositol phosphate system > degradation > phosphoinositide 3-phosphatase (PTEN) (5); Multi-process regulation > phosphatidylinositol and inositol phosphate system > degradation > phosphatidylinositol 3-phosphate phosphatase (MTM) (2); Multi-process regulation > phosphatidylinositol and inositol phosphate system > degradation > SAC phosphoinositide phosphatase activities (16); Multi-process regulation > phosphatidylinositol and inositol phosphate system > degradation > phosphatidylinositol phospholipase C (PI-PLC) (15)
